A KEGG organism pathway
Organism: Cyanobacterium sp. HL-69 (Prokaryotes > Bacteria > Cyanobacteriota > Cyanobacterium)
Derived from the reference map by orthology, which does not show that the pathway is active here.

Reaction sequence 1
(1) Sulfate <=> Adenylyl sulfate. ATP + Sulfate <=> Diphosphate + Adenylyl sulfate (R00529, EC 2.7.7.4). Catalysed by sulfate adenylyltransferase: sat_cysC (AA637_07375).
(2) Adenylyl sulfate => 3'-Phosphoadenylyl sulfate. ATP + Adenylyl sulfate <=> ADP + 3'-Phosphoadenylyl sulfate (R00509, EC 2.7.1.25). Catalysed by adenylylsulfate kinase: cysC (AA637_10980).
(3) 3'-Phosphoadenylyl sulfate => Sulfite. Thioredoxin + 3'-Phosphoadenylyl sulfate <=> Thioredoxin disulfide + Sulfite + Adenosine 3',5'-bisphosphate (R02021, EC 1.8.4.8). Catalysed by phosphoadenosine phosphosulfate reductase: cysH (AA637_12240).
(4) Sulfite <=> Hydrogen sulfide. Hydrogen sulfide + 6 Oxidized ferredoxin + 3 H2O <=> Sulfite + 6 Reduced ferredoxin + 6 H+ (R00859, EC 1.8.7.1). Catalysed by sulfite reductase (ferredoxin): sir (AA637_08395).

Reaction sequence 2
(1) L-Serine => O-Acetyl-L-serine. L-Serine + Acetyl-CoA <=> O-Acetyl-L-serine + CoA (R00586, EC 2.3.1.30). Catalysed by serine O-acetyltransferase: cysE (AA637_04940), cysE-2 (AA637_12295).
(2) O-Acetyl-L-serine + Hydrogen sulfide => L-Cysteine. O-Acetyl-L-serine + Hydrogen sulfide <=> L-Cysteine + Acetate (R00897, EC 2.5.1.47). Catalysed by cysteine synthase: cysK (AA637_05580), cysK-2 (AA637_06120).

Further reactions
- Sulfate <=> Adenylyl sulfate. ADP + Sulfate <=> Orthophosphate + Adenylyl sulfate (R00530, EC 2.7.7.5). Catalysed by sulfate adenylyltransferase (ADP) / ATP adenylyltransferase: apa1 (AA637_11335).
- 3'-Phosphoadenylyl sulfate => Adenylyl sulfate. 3'-Phosphoadenylyl sulfate + H2O <=> Adenylyl sulfate + Orthophosphate (R00508, EC 3.1.3.7). Catalysed by 3'(2'), 5'-bisphosphate nucleotidase: cysQ (AA637_00595).
- Hydrogen sulfide => Polysulfide. n Hydrogen sulfide + n Quinone <=> Polysulfide + n Hydroquinone (R10152, EC 1.8.5.4). Catalysed by sulfide:quinone oxidoreductase: sqr (AA637_15275).
- Thiosulfate => Sulfite. Thiosulfate + Cyanide ion <=> Sulfite + Thiocyanate (R01931, EC 2.8.1.1). Catalysed by thiosulfate/3-mercaptopyruvate sulfurtransferase: sseA (AA637_06210).

The pathway described above: Sulfur metabolism - Cyanobacterium sp. HL-69
KEGG pathway cyl00920
Class: Metabolism > Energy metabolism

Modules complete in this genome
- Cysteine biosynthesis, serine => cysteine (M00021)
- Assimilatory sulfate reduction, sulfate => H2S (M00176)
